Cell wall polysaccharide biosynthesis in Corynebacterium riegelii

Class: Cell wall biogenesis. Proteins placed by automatic annotation (unreviewed entries).

Other members. Genes: AK829_09475 (A0A0K1RFI1)
